EMBL GEMs Dokdonia pacifica DSM 25597: Pyrimidine metabolism
Organism: Dokdonia pacifica DSM 25597
4 reactions and 4 genes.
The model file names no subsystems; reactions are grouped by the subsystem or pathway that their identifiers have in BiGG, VMH, KEGG or MetaCyc, so a group may be only a fragment of its pathway.

1. DCMP deaminase, EC 3.5.4.12
   DCMP + H+ + H2O <-> DUMP + Ammonium  (cytosol)
   Genes: WP_089370526.1 or WP_089370616.1

2. ITP:cytidine 5'-phosphotransferase, EC 2.7.1.48
   Cytidine + ITP -> CMP + H+ + IDP  (cytosol)
   Genes: WP_089371430.1

3. Pyruvate kinase(5), EC 2.7.1.40
   H+ + IDP + Phosphoenolpyruvate -> ITP + Pyruvate  (cytosol)
   Genes: WP_089370283.1

4. Uridine kinase (ITP:Uridine), EC 2.7.1.48
   ITP + Uridine -> H+ + IDP + UMP  (cytosol)
   Genes: WP_089371430.1